L-glutamate biosynthesis via GLT pathway in Homarus americanus

Class: Amino-acid biosynthesis. Proteins placed by automatic annotation (unreviewed entries).

Sub-pathway: L-glutamate from 2-oxoglutarate and L-glutamine (NAD(+) route)
Step 1 of 1: glutamate synthase (NADH) (EC 1.4.1.14). Genes: Glsn-L (Hamer_G018769, A0A8J5MNK5)
  2 L-glutamate + NAD(+) = L-glutamine + 2-oxoglutarate + NADH + H(+) [RHEA:13753]
